Lipopolysaccharide biosynthesis in Neisseria subflava NJ9703
Subsystem of AGORA2 Neisseria subflava NJ9703, a genome-scale metabolic model of Neisseria subflava NJ9703, version 2.01. It holds 30 reactions and 19 genes.
Reactions are grouped by the subsystem they have in other AGORA2 strains.

- D-Arabinose 5-phosphate + H2O + Phosphoenolpyruvate <-> 3-Deoxy-D-manno-octulosonate 8-phosphate + phosphate in the cytoplasm. 3-deoxy-D-manno-octulosonic-acid 8-phosphate synthease, reversible (EC 2.5.1.55), encoded by g.2187.peg.432.
- H2O + 3-Deoxy-D-manno-octulosonate 8-phosphate -> 3-Deoxy-D-manno-2-octulosonate + phosphate in the cytoplasm. 3-deoxy-manno-octulosonate-8-phosphatase (EC 3.1.3.45), encoded by g.2187.peg.2204.
- CTP + 3-Deoxy-D-manno-2-octulosonate -> CMP-3-deoxy-D-manno-octulosonate + Diphosphate in the cytoplasm. 3-deoxy-manno-octulosonate cytidylyltransferase (EC 2.7.7.38), encoded by g.2187.peg.1624 or g.2187.peg.2215 or g.2187.peg.1813.
- CMP-3-deoxy-D-manno-octulosonate + KDO-lipid IV(A) <-> CMP + H+ + KDO(2)-lipid IV(A) in the cytoplasm. 3-deoxy-D-manno-octulosonic acid transferase (EC 2.4.99.13), encoded by g.2187.peg.1709.
- Dodecanoyl-ACP (n-C12:0ACP) + KDO(2)-lipid IV(A) -> acyl carrier protein + KDO(2)-lipid IV(A) with laurate in the cytoplasm. Endotoxin Synthesis (lauroyl transferase) (EC 2.3.1.-), encoded by g.2187.peg.1180 or g.2187.peg.1719.
- KDO(2)-lipid IV(A) with laurate + Myristoyl-ACP (n-C14:0ACP) -> acyl carrier protein + KDO(2)-lipid (A) in the cytoplasm. Endotoxin Synthesis (myristoyl transferase) (EC 2.3.1.-), no gene assigned.
- ADP-L-glycero-D-manno-heptose + KDO(2)-lipid (A) -> ADP + H+ + heptosyl-kdo2-lipidA in the cytoplasm. heptosyltransferase I (LPS core synthesis) (EC 2.4.1.-), encoded by g.2187.peg.1168.
- ADP-L-glycero-D-manno-heptose + heptosyl-kdo2-lipidA -> ADP + H+ + heptosyl-heptosyl-kdo2-lipidA in the cytoplasm. heptosyltransferase II (LPS core synthesis) (EC 2.4.1.-), encoded by g.2187.peg.676.
- ATP + heptosyl-heptosyl-kdo2-lipidA -> ADP + H+ + phospho-heptosyl-heptosyl-kdo2-lipidA in the cytoplasm. LPS heptose kinase I (LPS core synthesis) (EC 2.7.1.166), no gene assigned.
- ADP-L-glycero-D-manno-heptose + phospho-heptosyl-heptosyl-kdo2-lipidA -> ADP + H+ + heptosyl-phospho-heptosyl-heptosyl-kdo2-lipidA in the cytoplasm. heptosyltransferase III (LPS core synthesis) (EC 2.4.1.-), encoded by g.2187.peg.1881.
- ATP + heptosyl-phospho-heptosyl-heptosyl-kdo2-lipidA -> ADP + H+ + phospho-heptosyl-phospho-heptosyl-heptosyl-kdo2-lipidA in the cytoplasm. LPS heptose kinase II (LPS core synthesis) (EC 2.7.1.167), no gene assigned.
- CMP-3-deoxy-D-manno-octulosonate + phospho-heptosyl-phospho-heptosyl-heptosyl-kdo2-lipidA -> CMP + H+ + kdo-phospho-heptosyl-phospho-heptosyl-heptosyl-kdo2-lipidA in the cytoplasm. 3-deoxy-D-manno-octulosonic acid transferase III (LPS core biosynthesis) (EC 2.4.99.12), no gene assigned.
- dTDP-L-rhamnose + kdo-phospho-heptosyl-phospho-heptosyl-heptosyl-kdo2-lipidA -> dTDP + H+ + inner core oligosaccharide lipid A (E coli) in the cytoplasm. rhamnosyltransferase I (LPS core biosynthesis) (EC 2.4.1.-), no gene assigned.
- inner core oligosaccharide lipid A (E coli) + UDPglucose -> glucosyl-inner core oligosaccharide lipid A + H+ + UDP in the cytoplasm. glucosyltransferase I (LPS core synthesis) (EC 2.4.1.-), no gene assigned.
- glucosyl-inner core oligosaccharide lipid A + UDPglucose -> galactosyl-glucosyl-inner core oligosaccharide lipid A + H+ + UDP in the cytoplasm. galactosyltransferase I (LPS core synthesis) (EC 2.4.1.-), no gene assigned.
- galactosyl-glucosyl-inner core oligosaccharide lipid A + UDPglucose -> glucosyl-galactosyl-glucosyl-inner core oligosaccharide lipid A + H+ + UDP in the cytoplasm. glucosyltransferase II (LPS core synthesis) (EC 2.4.1.-), no gene assigned.
- glucosyl-galactosyl-glucosyl-inner core oligosaccharide lipid A + UDPglucose -> glucosyl-glucosyl-galactosyl-glucosyl-inner core oligosaccharide lipid A + H+ + UDP in the cytoplasm. glucosyltransferase III (LPS core synthesis) (EC 2.4.1.-), no gene assigned.
- ADP-L-glycero-D-manno-heptose + glucosyl-glucosyl-galactosyl-glucosyl-inner core oligosaccharide lipid A -> ADP + core oligosaccharide lipid A + H+ in the cytoplasm. heptosyltransferase IV (LPS core synthesis) (EC 2.4.1.56), no gene assigned.
- CMP-3-deoxy-D-manno-octulosonate + 2,3,23-Tetrakis(beta-hydroxymyristoyl)-D-glucosaminyl-1,6-beta-D-glucosamine 1,4-bisphosphate -> CMP + H+ + KDO-lipid IV(A) in the cytoplasm. 3-deoxy-D-manno-octulosonic acid transferase (EC 2.4.99.12), encoded by g.2187.peg.1709.
- Sedoheptulose 7-phosphate <-> D-Glycero-D-manno-heptose 7-phosphate in the cytoplasm. sedoheptulose 7-phosphate isomerase (reversible) (EC 5.3.1.-), no gene assigned.
- ATP + D-Glycero-D-manno-heptose 7-phosphate -> ADP + D-Glycero-D-manno-heptose 1,7-bisphosphate + H+ in the cytoplasm. D-glycero-D-manno-heptose 7-phosphate kinase (EC 2.7.1.167, 2.7.7.70), no gene assigned.
- D-Glycero-D-manno-heptose 1,7-bisphosphate + H2O -> D-Glycero-D-manno-heptose 1-phosphate + phosphate in the cytoplasm. D-glycero-D-manno-heptose 1,7-bisphosphate phosphatase (EC 3.1.3.82, 3.1.3.83), encoded by g.2187.peg.1384.
- ATP + D-Glycero-D-manno-heptose 1-phosphate + H+ -> ADP-D-glycero-D-manno-heptose + Diphosphate in the cytoplasm. D-glycero-D-manno-hepose 1-phosphate adenyltransferase (EC 2.7.1.167, 2.7.7.70), no gene assigned.
- ADP-D-glycero-D-manno-heptose -> ADP-L-glycero-D-manno-heptose in the cytoplasm. ADP-D-glycero-D-manno-heptose epimerase (EC 5.1.3.20), encoded by g.2187.peg.1519.
- dTDP-4-dehydro-6-deoxy-L-mannose(2-) + H+ + NADPH <-> dTDP-L-rhamnose + NADP+ in the cytoplasm. dTDP-4-dehydrorhamnose reductase, reversible (EC 1.1.1.133), encoded by g.2187.peg.2042 or g.2187.peg.2042.
- H2O + UDP-3-O-(3-hydroxytetradecanoyl)-N-acetylglucosamine -> Acetate + UDP-3-O-(3-hydroxytetradecanoyl)-D-glucosamine in the cytoplasm. UDP-3-O-acetylglucosamine deacetylase (EC 3.5.1.108), encoded by g.2187.peg.1649.
- (R)-3-Hydroxytetradecanoyl-[acyl-carrier protein] + UDP-3-O-(3-hydroxytetradecanoyl)-D-glucosamine -> acyl carrier protein + H+ + UDP-2,3-bis(3-hydroxytetradecanoyl)glucosamine in the cytoplasm. UDP-3-O-(3-hydroxymyristoyl)glucosamine acyltransferase (EC 2.3.1.191), encoded by g.2187.peg.1095.
- 2,3-Bis(3-hydroxytetradecanoyl)-beta-D-glucosaminyl 1-phosphate + UDP-2,3-bis(3-hydroxytetradecanoyl)glucosamine -> H+ + Lipid A Disaccharide + UDP in the cytoplasm. Lipid A disaccaride synthase (EC 2.4.1.182), encoded by g.2187.peg.1915.
- ATP + Lipid A Disaccharide -> ADP + H+ + 2,3,23-Tetrakis(beta-hydroxymyristoyl)-D-glucosaminyl-1,6-beta-D-glucosamine 1,4-bisphosphate in the cytoplasm. Tetraacyldisaccharide 4kinase (EC 2.7.1.130), encoded by g.2187.peg.1445.
- H2O + UDP-2,3-bis(3-hydroxytetradecanoyl)glucosamine -> 2 H+ + 2,3-Bis(3-hydroxytetradecanoyl)-beta-D-glucosaminyl 1-phosphate + UMP in the cytoplasm. UDP-sugar hydrolase (EC 3.6.1.45), encoded by g.2187.peg.1405.